Benzoate degradation in Anabaena variabilis (strain ATCC 29413 / PCC 7937)
Subsystem of Path2Models BMID000000140898, a genome-scale metabolic model of Anabaena variabilis (strain ATCC 29413 / PCC 7937). It holds 6 reactions and 7 genes.
The model assigns no subsystems; reactions are grouped by the KEGG pathway of their KEGG reaction, so a group may be only a fragment of its pathway. Arrows are two-way because the pipeline did not curate directions.

reaction | equation | compartment | EC | gene rule | PMID
benzene,NADH:oxygene 1,2-oxidoreductase | H(+) + NADH(2-) + benzene + dioxygen ⇌ cis-1,2-dihydrobenzene-1,2-diol + NAD(+) | intracellular | 1.14.12.3 | Ava_2874 or Ava_3940 or Ava_4258 | -
acetaldehyde:NAD+ oxidoreductase (CoA-acetylating) | H(+) + NADH(2-) + acetyl-CoA(4-) ⇌ CoA + acetaldehyde + NAD(+) | intracellular | 1.2.1.10 | - | -
2,5-Dihydro-5-oxofuran-2-acetate lyase (decyclizing) | H(+) + cis,cis-muconate ⇌ 5-oxo-2,5-dihydro-2-furylacetate | intracellular | 5.5.1.1 | Ava_3512 or MetaCyc_GCY3_3558_MONOMER | -
(S)-3-Hydroxybutanoyl-CoA hydro-lyase | H2O + crotonoyl-CoA(4-) ⇌ (S)-3-hydroxybutanoyl-CoA(4-) | intracellular | 4.2.1.-, 4.2.1.116, 4.2.1.17, 4.2.1.55 | - | -
4-Hydroxybenzoyl-CoA hydrolase | H2O + 4-hydroxybenzoyl-CoA(4-) ⇌ H(+) + CoA + 4-hydroxybenzoate | intracellular | 3.1.2.23 | MetaCyc_GCY3_3181_MONOMER | -
R03966 | (3E)-2-oxohex-3-enedioate ⇌ (3E)-2-oxohex-3-enedioate | intracellular | 5.3.2.-, 5.3.2.6 | Ava_4605 | -

Genes: Ava_2874, Ava_3940, Ava_4258, Ava_3512, MetaCyc_GCY3_3558_MONOMER, Ava_4605, MetaCyc_GCY3_3181_MONOMER